L-tryptophan biosynthesis in Zygosaccharomyces rouxii

Class: Amino-acid biosynthesis. Proteins placed by automatic annotation (unreviewed entries).

Sub-pathway: L-tryptophan from chorismate
Step 3 of 5: phosphoribosylanthranilate isomerase (EC 5.3.1.24). Genes: ZYRO0A04840g (C5DPN7)
  N-(5-phospho-beta-D-ribosyl)anthranilate = 1-(2-carboxyphenylamino)-1-deoxy-D-ribulose 5-phosphate [RHEA:21540]
Step 4 of 5: indole-3-glycerol-phosphate synthase (EC 4.1.1.48); anthranilate synthase (EC 4.1.3.27). Genes: ZYRO0G02376g (C5DZ89)
  1-(2-carboxyphenylamino)-1-deoxy-D-ribulose 5-phosphate + H(+) = (1S,2R)-1-C-(indol-3-yl)glycerol 3-phosphate + CO2 + H2O [RHEA:23476]
  chorismate + L-glutamine = anthranilate + pyruvate + L-glutamate + H(+) [RHEA:21732]
Step 5 of 5: tryptophan synthase (EC 4.2.1.20). Genes: ZYRO0G09746g (C5E048)
  (1S,2R)-1-C-(indol-3-yl)glycerol 3-phosphate + L-serine = D-glyceraldehyde 3-phosphate + L-tryptophan + H2O [RHEA:10532]

Not placed at a step:
Other members. Genes: ZYRO0B02970g (C5DQU0)
